A KEGG organism pathway
Organism: Streptomyces tubercidicus (Prokaryotes > Bacteria > Actinomycetota > Streptomyces)
Derived from the reference map by orthology, which does not show that the pathway is active here.

Reaction sequence 1:
1. Propanoyl-CoA => (S)-Methylmalonyl-CoA. ATP + Propanoyl-CoA + HCO3- <=> ADP + Orthophosphate + (S)-Methylmalonyl-CoA (R01859, EC 6.4.1.3). Catalysed by acetyl-CoA/propionyl-CoA/long-chain acyl-CoA carboxylase, biotin carboxylase, biotin carboxyl carrier protein: STRTU_002549; propionyl-CoA/long-chain acyl-CoA carboxylase carboxyl transferase subunit: STRTU_002541; acyl-CoA carboxylase epsilon subunit: STRTU_002542.
2. (S)-Methylmalonyl-CoA <=> (R)-Methylmalonyl-CoA. (R)-Methylmalonyl-CoA <=> (S)-Methylmalonyl-CoA (R02765, EC 5.1.99.1). Catalysed by methylmalonyl-CoA/ethylmalonyl-CoA epimerase: mce (STRTU_002152).
3. (R)-Methylmalonyl-CoA <=> Succinyl-CoA (R00833, EC 5.4.99.2). Catalysed by methylmalonyl-CoA mutase: STRTU_001090, scpA (STRTU_001091); methylmalonyl-CoA mutase, N-terminal domain: STRTU_002620.

Reaction sequence 2 (genes listed for only part of it):
1. L-Leucine <=> 4-Methyl-2-oxopentanoate. L-Leucine + 2-Oxoglutarate <=> 4-Methyl-2-oxopentanoate + L-Glutamate (R01090, EC 2.6.1.42). Catalysed by branched-chain amino acid aminotransferase: STRTU_000696, STRTU_002016, STRTU_005892.
2. 4-Methyl-2-oxopentanoate + Enzyme N6-(lipoyl)lysine => [Dihydrolipoyllysine-residue (2-methylpropanoyl)transferase] S-(3-methylbutanoyl)dihydrolipoyllysine. 4-Methyl-2-oxopentanoate + Thiamin diphosphate <=> 3-Methyl-1-hydroxybutyl-ThPP + CO2 (R07601, EC 1.2.4.4). Catalysed by 2-oxoisovalerate dehydrogenase E1 component subunit alpha: pdhA (STRTU_003578), pdhA (STRTU_003591); 2-oxoisovalerate dehydrogenase E1 component subunit beta: STRTU_003579, STRTU_003592. Then: 3-Methyl-1-hydroxybutyl-ThPP + Enzyme N6-(lipoyl)lysine <=> [Dihydrolipoyllysine-residue (2-methylpropanoyl)transferase] S-(3-methylbutanoyl)dihydrolipoyllysine + Thiamin diphosphate (R07602, EC 1.2.4.4). Catalysed by 2-oxoisovalerate dehydrogenase E1 component subunit alpha: pdhA; 2-oxoisovalerate dehydrogenase E1 component subunit beta: STRTU_003579, STRTU_003592.
3. [Dihydrolipoyllysine-residue (2-methylpropanoyl)transferase] S-(3-methylbutanoyl)dihydrolipoyllysine => 3-Methylbutanoyl-CoA + Enzyme N6-(dihydrolipoyl)lysine. 3-Methylbutanoyl-CoA + Enzyme N6-(dihydrolipoyl)lysine <=> CoA + [Dihydrolipoyllysine-residue (2-methylpropanoyl)transferase] S-(3-methylbutanoyl)dihydrolipoyllysine (R04097, EC 2.3.1.168). Catalysed by 2-oxoisovalerate dehydrogenase E2 component (dihydrolipoyl transacylase): STRTU_003580, STRTU_003593.
4. Enzyme N6-(dihydrolipoyl)lysine => Enzyme N6-(lipoyl)lysine. Enzyme N6-(dihydrolipoyl)lysine + NAD+ <=> Enzyme N6-(lipoyl)lysine + NADH + H+ (R07618, EC 1.8.1.4). Catalysed by dihydrolipoyl dehydrogenase: lpdA (STRTU_001516), lpdA (STRTU_005223).
5. From the product of step 3: 3-Methylbutanoyl-CoA => 3-Methylcrotonyl-CoA. 3-Methylbutanoyl-CoA + FAD <=> 3-Methylcrotonyl-CoA + FADH2 (R04095, EC 1.3.8.7). Catalysed by acyl-CoA dehydrogenase: STRTU_000577, STRTU_000709, STRTU_005713, STRTU_006714.
6. 3-Methylcrotonyl-CoA => 3-Methylglutaconyl-CoA. ATP + 3-Methylcrotonyl-CoA + HCO3- <=> ADP + Orthophosphate + 3-Methylglutaconyl-CoA (R04138, EC 6.4.1.4). Catalysed by 3-methylcrotonyl-CoA carboxylase alpha subunit: STRTU_004590; 3-methylcrotonyl-CoA carboxylase beta subunit: STRTU_004591.
7. 3-Methylglutaconyl-CoA <=> (S)-3-Hydroxy-3-methylglutaryl-CoA. Reaction R02085. No gene is listed for this step.
8. (S)-3-Hydroxy-3-methylglutaryl-CoA => Acetoacetate. (S)-3-Hydroxy-3-methylglutaryl-CoA <=> Acetyl-CoA + Acetoacetate (R01360, EC 4.1.3.4). Catalysed by hydroxymethylglutaryl-CoA lyase: STRTU_004589.

Further reactions:
* 3-Methyl-2-oxobutanoic acid + Thiamin diphosphate => 2-Methyl-1-hydroxypropyl-ThPP. 3-Methyl-2-oxobutanoic acid + Thiamin diphosphate <=> 2-Methyl-1-hydroxypropyl-ThPP + CO2 (R07599, EC 1.2.4.4). Catalysed by 2-oxoisovalerate dehydrogenase E1 component subunit alpha: pdhA; 2-oxoisovalerate dehydrogenase E1 component subunit beta: STRTU_003579, STRTU_003592.
* 2-Methyl-1-hydroxypropyl-ThPP + Enzyme N6-(lipoyl)lysine <=> [Dihydrolipoyllysine-residue (2-methylpropanoyl)transferase] S-(2-methylpropanoyl)dihydrolipoyllysine + Thiamin diphosphate (R07600, EC 1.2.4.4). Catalysed by 2-oxoisovalerate dehydrogenase E1 component subunit alpha: pdhA; 2-oxoisovalerate dehydrogenase E1 component subunit beta: STRTU_003579, STRTU_003592.
* (S)-3-Methyl-2-oxopentanoic acid + Thiamin diphosphate => 2-Methyl-1-hydroxybutyl-ThPP. (S)-3-Methyl-2-oxopentanoic acid + Thiamin diphosphate <=> 2-Methyl-1-hydroxybutyl-ThPP + CO2 (R07603, EC 1.2.4.4). Catalysed by 2-oxoisovalerate dehydrogenase E1 component subunit alpha: pdhA; 2-oxoisovalerate dehydrogenase E1 component subunit beta: STRTU_003579, STRTU_003592.
* Enzyme N6-(lipoyl)lysine + 2-Methyl-1-hydroxybutyl-ThPP => [Dihydrolipoyllysine-residue (2-methylpropanoyl)transferase] S-(2-methylbutanoyl)dihydrolipoyllysine + Thiamin diphosphate. 2-Methyl-1-hydroxybutyl-ThPP + Enzyme N6-(lipoyl)lysine <=> [Dihydrolipoyllysine-residue (2-methylpropanoyl)transferase] S-(2-methylbutanoyl)dihydrolipoyllysine + Thiamin diphosphate (R07604, EC 1.2.4.4). Catalysed by 2-oxoisovalerate dehydrogenase E1 component subunit alpha: pdhA; 2-oxoisovalerate dehydrogenase E1 component subunit beta: STRTU_003579, STRTU_003592.
* [Dihydrolipoyllysine-residue (2-methylpropanoyl)transferase] S-(2-methylbutanoyl)dihydrolipoyllysine => (S)-2-Methylbutanoyl-CoA + Enzyme N6-(dihydrolipoyl)lysine. (S)-2-Methylbutanoyl-CoA + Enzyme N6-(dihydrolipoyl)lysine <=> CoA + [Dihydrolipoyllysine-residue (2-methylpropanoyl)transferase] S-(2-methylbutanoyl)dihydrolipoyllysine (R03174, EC 2.3.1.168). Catalysed by 2-oxoisovalerate dehydrogenase E2 component (dihydrolipoyl transacylase): STRTU_003580, STRTU_003593.
* (S)-2-Methylbutanoyl-CoA => 2-Methylbut-2-enoyl-CoA. (S)-2-Methylbutanoyl-CoA + Acceptor <=> 2-Methylbut-2-enoyl-CoA + Reduced acceptor (R03172, EC 1.3.8.5, 1.3.8.7). Catalysed by acyl-CoA dehydrogenase: STRTU_000577, STRTU_000709, STRTU_005713, STRTU_006714; short-chain 2-methylacyl-CoA dehydrogenase: STRTU_004588.
* 2-Methylbut-2-enoyl-CoA => (2S,3S)-3-Hydroxy-2-methylbutanoyl-CoA. (2S,3S)-3-Hydroxy-2-methylbutanoyl-CoA <=> 2-Methylbut-2-enoyl-CoA + H2O (R04204, EC 4.2.1.17). Catalysed by enoyl-CoA hydratase: STRTU_002100; 3-hydroxyacyl-CoA dehydrogenase / enoyl-CoA hydratase / 3-hydroxybutyryl-CoA epimerase: STRTU_001059.
* (2S,3S)-3-Hydroxy-2-methylbutanoyl-CoA <=> 2-Methylacetoacetyl-CoA. (2S,3S)-3-Hydroxy-2-methylbutanoyl-CoA + NAD+ <=> 2-Methylacetoacetyl-CoA + NADH + H+ (R04203, EC 1.1.1.35). Catalysed by 3-hydroxyacyl-CoA dehydrogenase / enoyl-CoA hydratase / 3-hydroxybutyryl-CoA epimerase: STRTU_001059.
* 2-Methylacetoacetyl-CoA => Propanoyl-CoA + Acetyl-CoA. Propanoyl-CoA + Acetyl-CoA <=> CoA + 2-Methylacetoacetyl-CoA (R00927, EC 2.3.1.16). Catalysed by acetyl-CoA acyltransferase: STRTU_001550, STRTU_005016, STRTU_005036, STRTU_006618.
* Acetyl-CoA <=> Acetoacetyl-CoA. 2 Acetyl-CoA <=> CoA + Acetoacetyl-CoA (R00238, EC 2.3.1.16, 2.3.1.9). Catalysed by acetyl-CoA C-acetyltransferase: STRTU_005016, STRTU_006618, STRTU_001060, STRTU_002151, STRTU_004305, STRTU_006259; acetyl-CoA acyltransferase: STRTU_001550, STRTU_005016, STRTU_005036, STRTU_006618.
* [Dihydrolipoyllysine-residue (2-methylpropanoyl)transferase] S-(2-methylpropanoyl)dihydrolipoyllysine => 2-Methylpropanoyl-CoA + Enzyme N6-(dihydrolipoyl)lysine. 2-Methylpropanoyl-CoA + Enzyme N6-(dihydrolipoyl)lysine <=> CoA + [Dihydrolipoyllysine-residue (2-methylpropanoyl)transferase] S-(2-methylpropanoyl)dihydrolipoyllysine (R02662, EC 2.3.1.168). Catalysed by 2-oxoisovalerate dehydrogenase E2 component (dihydrolipoyl transacylase): STRTU_003580, STRTU_003593.
* 2-Methylpropanoyl-CoA => 2-Methylprop-2-enoyl-CoA. 2-Methylpropanoyl-CoA + Acceptor <=> 2-Methylprop-2-enoyl-CoA + Reduced acceptor (R02661, EC 1.3.8.5, 1.3.8.7). Catalysed by acyl-CoA dehydrogenase: STRTU_000577, STRTU_000709, STRTU_005713, STRTU_006714; short-chain 2-methylacyl-CoA dehydrogenase: STRTU_004588.
* 2-Methylprop-2-enoyl-CoA => (S)-3-Hydroxyisobutyryl-CoA. 2-Methylprop-2-enoyl-CoA + H2O <=> (S)-3-Hydroxyisobutyryl-CoA (R04224, EC 4.2.1.17). Catalysed by enoyl-CoA hydratase: STRTU_002100; 3-hydroxyacyl-CoA dehydrogenase / enoyl-CoA hydratase / 3-hydroxybutyryl-CoA epimerase: STRTU_001059.
* (S)-3-Hydroxyisobutyrate <=> (S)-Methylmalonate semialdehyde. (S)-3-Hydroxyisobutyrate + NAD+ <=> (S)-Methylmalonate semialdehyde + NADH + H+ (R05066, EC 1.1.1.31). Catalysed by 3-hydroxyisobutyrate dehydrogenase: STRTU_004940.
* (S)-Methylmalonate semialdehyde => Methylmalonate. (S)-Methylmalonate semialdehyde + NAD+ + H2O <=> Methylmalonate + NADH + H+ (R03869, EC 1.2.1.3). Catalysed by aldehyde dehydrogenase (NAD+): STRTU_002559, STRTU_003068, STRTU_005024, STRTU_005692.
* Methylmalonate => (R)-Methylmalonyl-CoA. Methylmalonate + CoA + ATP <=> (R)-Methylmalonyl-CoA + AMP + Diphosphate (R03383, EC 6.2.1.-). Catalysed by malonyl-CoA/methylmalonyl-CoA synthetase: STRTU_006343.
* 3-Methylcrotonyl-CoA <=> 3-Hydroxyisovaleryl-CoA. 3-Hydroxyisovaleryl-CoA <=> 3-Methylcrotonyl-CoA + H2O (R04137, EC 4.2.1.17). Catalysed by enoyl-CoA hydratase: STRTU_002100; 3-hydroxyacyl-CoA dehydrogenase / enoyl-CoA hydratase / 3-hydroxybutyryl-CoA epimerase: STRTU_001059.
* Acetoacetate => Acetoacetyl-CoA. ATP + Acetoacetate + CoA <=> AMP + Diphosphate + Acetoacetyl-CoA (R01357, EC 6.2.1.16). Catalysed by acetoacetyl-CoA synthetase: STRTU_006306.
* L-Valine <=> 3-Methyl-2-oxobutanoic acid. L-Valine + 2-Oxoglutarate <=> 3-Methyl-2-oxobutanoic acid + L-Glutamate (R01214, EC 2.6.1.42). Catalysed by branched-chain amino acid aminotransferase: STRTU_000696, STRTU_002016, STRTU_005892.
* L-Valine <=> 3-Methyl-2-oxobutanoic acid. L-Valine + H2O + NAD+ <=> 3-Methyl-2-oxobutanoic acid + Ammonia + NADH + H+ (R01434, EC 1.4.1.23). Catalysed by valine dehydrogenase (NAD+): STRTU_003795.
* 2-Methyl-3-oxopropanoate => Propanoyl-CoA. 2-Methyl-3-oxopropanoate + CoA + NAD+ <=> Propanoyl-CoA + CO2 + NADH + H+ (R00922, EC 1.2.1.27). Catalysed by malonate-semialdehyde dehydrogenase (acetylating) / methylmalonate-semialdehyde dehydrogenase: STRTU_004638.
* L-Isoleucine <=> (S)-3-Methyl-2-oxopentanoic acid. L-Isoleucine + 2-Oxoglutarate <=> (S)-3-Methyl-2-oxopentanoic acid + L-Glutamate (R02199, EC 2.6.1.42). Catalysed by branched-chain amino acid aminotransferase: STRTU_000696, STRTU_002016, STRTU_005892.
* L-3-Aminoisobutanoate <=> (S)-Methylmalonate semialdehyde. L-3-Aminoisobutanoate + 2-Oxoglutarate <=> (S)-Methylmalonate semialdehyde + L-Glutamate (R04188, EC 2.6.1.22). Catalysed by 4-aminobutyrate aminotransferase / (S)-3-amino-2-methylpropionate transaminase / 5-aminovalerate transaminase: gabT (STRTU_001873).

This pathway is Valine, leucine and isoleucine degradation - Streptomyces tubercidicus.
KEGG pathway stud00280
Class: Metabolism > Amino acid metabolism

Modules complete in this genome:
* Propanoyl-CoA metabolism, propanoyl-CoA => succinyl-CoA (M00741)
